alpha-Linolenic acid metabolism - Oceanicaulis alexandrii
KEGG pathway oax00592
Organism: Oceanicaulis alexandrii (Prokaryotes > Bacteria > Alphaproteobacteria > Oceanicaulis)
Derived from the reference map by orthology, which does not show that the pathway is active here.
Only part of this genome's gene assignments is listed here.
Class: Metabolism > Lipid metabolism

Reactions
3-Oxo-OPC8-CoA => OPC6-CoA. OPC6-CoA + Acetyl-CoA <=> CoA + 3-Oxo-OPC8-CoA (R07891, EC 2.3.1.16). Catalysed by acetyl-CoA acyltransferase: ABWI01_05900.
3-Oxo-OPC6-CoA => OPC4-CoA. OPC4-CoA + Acetyl-CoA <=> CoA + 3-Oxo-OPC6-CoA (R07895, EC 2.3.1.16). Catalysed by acetyl-CoA acyltransferase: ABWI01_05900.
3-Oxo-OPC4-CoA => (+)-7-Isojasmonic acid CoA. (+)-7-Isojasmonic acid CoA + Acetyl-CoA <=> CoA + 3-Oxo-OPC4-CoA (R07899, EC 2.3.1.16). Catalysed by acetyl-CoA acyltransferase: ABWI01_05900.
